# Coenzyme metabolism > tetrahydrofolate metabolism > folyl-polyglutamate synthetase

Organism: Gossypium hirsutum
Source: MapMan bin assignment (PLAZA 5.0)

Genes assigned to this bin (3):
- Gohir.A06G165900
- Gohir.D06G171200
- Gohir.D06G171300

Identifier: 7.5.6
Parent bin: Coenzyme metabolism > tetrahydrofolate metabolism
